Organism: Enterococcus canis. Proteins placed by automatic annotation (unreviewed entries).

Member: galactokinase (EC 2.7.1.6). Genes: galK (RU97_GL001015, A0A1L8RIA4)
  alpha-D-galactose + ATP = alpha-D-galactose 1-phosphate + ADP + H(+) [RHEA:13553]
Member: UDP-glucose--hexose-1-phosphate uridylyltransferase (EC 2.7.7.12). Genes: galT (RU97_GL001013, A0A1L8RIB3)
  alpha-D-galactose 1-phosphate + UDP-alpha-D-glucose = alpha-D-glucose 1-phosphate + UDP-alpha-D-galactose [RHEA:13989]
Member: UDP-glucose 4-epimerase (EC 5.1.3.2). Genes: RU97_GL001014 (A0A1L8RI88)
  UDP-alpha-D-glucose = UDP-alpha-D-galactose [RHEA:22168]

Pathway: galactose metabolism (carbohydrate metabolism) in Enterococcus canis.
